# Bacterial secretion system - Bifidobacterium subtile
KEGG pathway bsue03070
Organism: Bifidobacterium subtile (Prokaryotes > Bacteria > Actinomycetota > Bifidobacterium)
The steps and any description are KEGG's general ones. This genome's genes are matched to them by orthology.
Class: Environmental Information Processing > Membrane transport

Gram-negative bacteria secrete a wide range of proteins whose functions include biogenesis of organelles, such as pilli and flagella, nutrient acquisition, virulence, and efflux of drugs and other toxins. Six distinct secretion systems have been shown to mediate protein export through the inner and outer membranes of Gram-negative bacteria. These pathways are highly conserved throughout the Gram-negative bacterial species. In Gram-positive bacteria, secreted proteins are commonly translocated across the single membrane by the Sec pathway or the two-arginine (Tat) pathway.

Genes:
- secE (BS3272_09275): preprotein translocase subunit SecE [K03073]
- secG (BS3272_04415): preprotein translocase subunit SecG [K03075]
- secY (BS3272_01305): preprotein translocase subunit SecY [K03076]
- BS3272_04765: preprotein translocase subunit YajC [K03210]
- yidC (BS3272_10730): membrane protein insertase YidC [K03217]
- secA (BS3272_03075): preprotein translocase subunit SecA [K03070; EC 7.4.2.8]
- ftsY (BS3272_09120): signal recognition particle-docking protein FtsY [K03110]
- ffh (BS3272_01405): signal recognition particle protein [K03106; EC 3.6.5.4]
